A KEGG organism pathway
Organism: Cellvibrio japonicus (Prokaryotes > Bacteria > other Gammaproteobacteria > Cellvibrio)
Genes are placed on KEGG's reference pathway by orthology. The organism may not use every step.

Reaction sequence 1:
(1) L-Aspartate => Iminoaspartate. L-Aspartate + Oxygen <=> Iminoaspartate + Hydrogen peroxide (R00481, EC 1.4.3.16). Catalysed by L-aspartate oxidase: nadB (CJA_2214).
(2) Iminoaspartate => Quinolinate. Quinolinate + 2 H2O + Orthophosphate <=> Iminoaspartate + Glycerone phosphate (R04292, EC 2.5.1.72). Catalysed by quinolinate synthase: nadA (CJA_2831).
(3) Quinolinate => Nicotinate D-ribonucleotide. Nicotinate D-ribonucleotide + Diphosphate + CO2 <=> Quinolinate + 5-Phospho-alpha-D-ribose 1-diphosphate (R03348, EC 2.4.2.19). Catalysed by nicotinate-nucleotide pyrophosphorylase (carboxylating): nadC (CJA_2725).
(4) Nicotinate D-ribonucleotide <=> Deamino-NAD+. ATP + Nicotinate D-ribonucleotide <=> Diphosphate + Deamino-NAD+ (R03005, EC 2.7.7.18). Catalysed by nicotinate-nucleotide adenylyltransferase: nadD (CJA_0786).
(5) Deamino-NAD+ => NAD+. ATP + Deamino-NAD+ + L-Glutamine + H2O <=> AMP + Diphosphate + NAD+ + L-Glutamate (R00257, EC 6.3.5.1). Catalysed by NAD+ synthase (glutamine-hydrolysing): adgA (CJA_3207).

Further reactions:
Succinate semialdehyde => Succinate. Succinate semialdehyde + NAD+ + H2O <=> Succinate + NADH + H+ (R00713, EC 1.2.1.16). Catalysed by succinate-semialdehyde dehydrogenase / glutarate-semialdehyde dehydrogenase: gabD (CJA_2087).
Succinate semialdehyde => Succinate. Succinate semialdehyde + NADP+ + H2O <=> Succinate + NADPH + H+ (R00714, EC 1.2.1.16, 1.2.1.79). Catalysed by succinate-semialdehyde dehydrogenase / glutarate-semialdehyde dehydrogenase: gabD.
Nicotinate D-ribonucleotide => Nicotinate D-ribonucleoside. Nicotinate D-ribonucleotide + H2O <=> Nicotinate D-ribonucleoside + Orthophosphate (R03346, EC 3.1.3.5). Catalysed by 5'-nucleotidase: ushA (CJA_1946).
Deamino-NAD+ => Nicotinate D-ribonucleotide. Deamino-NAD+ + H2O <=> AMP + Nicotinate D-ribonucleotide (R03004, EC 3.6.1.22, 3.6.1.9). Catalysed by NAD+ diphosphatase: CJA_2046; nucleoside triphosphate diphosphatase: CJA_2574.
NAD+ => Nicotinamide D-ribonucleotide. NAD+ + H2O <=> AMP + Nicotinamide D-ribonucleotide (R00103, EC 3.6.1.22, 3.6.1.9). Catalysed by NAD+ diphosphatase: CJA_2046; nucleoside triphosphate diphosphatase: CJA_2574.
Nicotinamide D-ribonucleotide <=> NAD+. ATP + Nicotinamide D-ribonucleotide <=> Diphosphate + NAD+ (R00137, EC 2.7.7.18). Catalysed by nicotinate-nucleotide adenylyltransferase: nadD.
NAD+ => NADP+. ATP + NAD+ <=> ADP + NADP+ (R00104, EC 2.7.1.23). Catalysed by NAD+ kinase: CJA_2174.
NAD+ <=> NADP+. NADPH + NAD+ <=> NADP+ + NADH (R00112, EC 1.6.1.1). Catalysed by NAD(P) transhydrogenase: CJA_1772.
NAD+ <=> NADP+. NADPH + NAD+ + H+ <=> NADP+ + NADH + H+ (R13176, EC 7.1.1.1). Catalysed by proton-translocating NAD(P)+ transhydrogenase subunit alpha: CJA_0175, pntA (CJA_0176); proton-translocating NAD(P)+ transhydrogenase subunit beta: CJA_0177.
Nicotinamide D-ribonucleotide => Nicotinate D-ribonucleotide. Nicotinamide D-ribonucleotide + H2O <=> Nicotinate D-ribonucleotide + Ammonia (R02322, EC 3.5.1.42). Catalysed by nicotinamide-nucleotide amidase: CJA_2231.
Nicotinamide D-ribonucleotide => Nicotinamide-beta-riboside. Nicotinamide D-ribonucleotide + H2O <=> Nicotinamide-beta-riboside + Orthophosphate (R02323, EC 3.1.3.5). Catalysed by 5'-nucleotidase: ushA.

Compounds on the reference map, across all species:
NAD+; NADP+; Pyruvate; Succinate; L-Aspartate; Glycerone phosphate; Fumarate; Nicotinamide; Propanoate; Succinate semialdehyde; Nicotinate; 4-Aminobutanoate; Nicotinamide D-ribonucleotide; Nicotine; Deamino-NAD+; 2,3-Dimethylmaleate; 6-Hydroxynicotinate; (S)-6-Hydroxynicotine; 2,5-Dihydroxypyridine; Nicotinate D-ribonucleotide; 6-Hydroxypseudooxynicotine; Maleic acid; Maleamate; Methylitaconate; 1-Methylnicotinamide; 2-Methyleneglutarate; (R)-6-Hydroxynicotine; 2,6-Dihydroxypyridine; Nicotinamide-beta-riboside; 2,3,6-Trihydroxypyridine; (2R,3S)-2,3-Dimethylmalate; Quinolinate; 6-Oxo-1,4,5,6-tetrahydronicotinate; Nicotinurate; Iminoaspartate; Nicotinate D-ribonucleoside; N1-Methyl-2-pyridone-5-carboxamide; N1-Methyl-4-pyridone-5-carboxamide; 1-Methylpyrrolinium; 2,6-Dihydroxynicotinate; 2,6-Dihydroxypseudooxynicotine; 4-Methylaminobutyrate; 2,6-Dihydroxy-N-methylmyosmine; Blue pigment; 2-Formylglutarate; (R)-Nicotine; (S)-2-(Hydroxymethyl)glutarate; N-Formylmaleamic acid; 4-Oxo-1-(3-pyridyl)-1-butanone; 3-Succinoylpyridine; 6-Hydroxy-3-succinoylpyridine; Pseudooxynicotine; 3,3'-Bipyridine-2,2',5,5',6,6'-hexol; 5-(N-Methyl-4,5-dihydro-1H-pyrrol-2-yl)pyridin-2-ol; N-Methylmyosmine

The pathway described above: Nicotinate and nicotinamide metabolism - Cellvibrio japonicus
KEGG pathway cja00760
Class: Metabolism > Metabolism of cofactors and vitamins

Modules complete in this genome:
NAD biosynthesis, aspartate => quinolinate => NAD (M00115)

Related pathways:
Citrate cycle (TCA cycle); Alanine, aspartate and glutamate metabolism; Tryptophan metabolism; Pyruvate metabolism; C5-Branched dibasic acid metabolism
